EMBL GEMs Planococcus maritimus Y42: Exchange and demand reactions
Organism: Planococcus maritimus Y42
183 reactions.

Boundary reactions, extracellular space, both ways: (R)-Propane-1,2-diol; (S)-Propane-1,2-diol; H2O; 2',3'-Cyclic AMP; 2',3'-Cyclic CMP; 2',3'-Cyclic GMP; 2',3'-Cyclic UMP; H+; 2-Phosphoglycolate; L-Leucine; 3'-AMP; 3'-cmp; 3'-GMP; 3 Hydroxyphenylacetic acid; 3-Methylbutanoic acid; L-alanine-D-glutamate-meso-2,6-diaminoheptanedioate; 3'-UMP; 4-Hydroxybenzaldehyde; 4-Hydroxybenzoate; L-Alanine; Chloride; L-alanine-D-glutamate-meso-2,6-diaminoheptanedioate-D-alanine; Dextrin; L-Arabinose; L Arabinitol; Acetoacetate; Acetaldehyde; Acetate; Choline; N-Acetylneuraminate; Phosphate; Riboflavin; R Acetoin; Adenosine; Ammonium; 2-Oxoglutarate; L-Malate; D-Alanyl-D-alanine; L-Cysteine; D-Alanine; L-Glutamine; Glycine; L-Serine; L-Threonine; L-Arginine; Cys-Gly; Maltose; N-Acetyl-D-glucosamine(anhydrous)N-Acetylmuramic acid; D Arabinose; Fe3+; L-Lysine; Ornithine; L-Aspartate; Potassium; L-Proline; Methanol; Butanesulfonate; Butyrate (n-C4:0); Benzyl alcohol; Benzoate; Calcium; 1,5-Diaminopentane; Catechol; Cellulose (n=6 repeating units); Choline sulfate; Citrate; Magnesium; Mn2+; Co2+; Zinc; Succinate; Formate; Oxalate; CO2; Cu2+; O2; L-Glutamate; Cytidine; Diacetyl; Decanoate (n-C10:0); Deoxycytidine; Deoxyribose; D-Serine; Hexadecanoate (n-C16:0); Ethanolamine; Ethanesulfonate; Ethanol; H2; Fe2+; Enterochelin; Fe-enterobactin; D-Fructose; Fumarate; Glycerophosphoglycerol; D-Galactose; D-Galactarate; Galactitol; Reduced glutathione; D-Gluconate; D Gluconate; D-Glucuronate; Glycerol 3-phosphate; D-Glyceraldehyde; Glycine betaine; Glycerol; Guanosine; Oxidized glutathione; Hydrogen peroxide; Guanine; Hydrogen sulfide; Protoheme; Hexanesulfonate; 4-Hydroxyphenylacetate; Hypoxanthine; Taurine; L-Isoleucine; Myo-Inositol; Isethionate; Lactose; L-Cysteate; L-Lactate; Maltoheptaose; Two linked disacharide pentapeptide murein units (uncrosslinked, middle of chain); Two disacharide linked murein units, pentapeptide crosslinked tetrapeptide (A2pm->D-ala) (middle of chain); Two disacharide linked murein units, pentapeptide corsslinked tripeptide (A2pm->A2pm) (middle of chain); Three linked disacharide pentapeptide murein units (uncrosslinked, middle of chain); Three disacharide linked murein units (pentapeptide crosslinked tetrapeptide (A2pm->D-ala) tetrapeptide corsslinked tetrapeptide (A2pm->D-ala)) (middle of chain); Two disacharide linked murein units, tetrapeptide corsslinked tetrapeptide (A2pm->D-ala) (middle of chain); Three disacharide linked murein units (tetrapeptide crosslinked tetrapeptide (A2pm->D-ala) & tetrapeptide corsslinked tetrapeptide (A2pm->D-ala)) (middle of chain); Two linked disacharide pentapeptide and tetrapeptide murein units (uncrosslinked, middle of chain); Two linked disacharide tetrapeptide murein units (uncrosslinked, middle of chain); Two linked disacharide tetrapeptide and tripeptide murein units (uncrosslinked, middle of chain); Two linked disacharide pentapeptide and tripeptide murein units (uncrosslinked, middle of chain); Melibiose; L-Methionine; L Methionine S oxide; L methionine R oxide; D-Mannitol; Molybdate; Undecaprenyl-diphospho-N-acetylmuramoyl-(N-acetylglucosamine)-L-ala-D-glu-meso-2,6-diaminopimeloyl-D-ala-D-ala; Undecaprenyl diphosphate; Methanesulfonate; NMN; Nitrite; UMP; Nitrate; Nitric oxide; Uridine; Octanoate (n-C8:0); Phthiocerol dimycocerosate A (Mtb).

Boundary reactions, extracellular space, both ways: (R)-Pantothenate; Propionate (n-C3:0); Phenylpropanoate; Pyruvate; Sulfate; Urate; L-Tryptophan; L-Valine; Raffinose; Ribitol; Spermidine; Urea; D-Ribose; D-Sorbitol; Shikimate; Sulfur; Sucrose; Sulfoacetate; Thiamin; Thymidine; Thymine; Toluene; Trehalose; Thiosulfate; Uracil; Xanthine; Xylan (12 backbone units, 3 glcur side chain); Xylan (4 backbone units, 1 glcur side chain); Xylan (8 backbone units, 2 glcur side chain); D-Xylose.

Boundary reactions, cytosol, leaves the system: Bis-molybdopterin guanine dinucleotide; 4-hydroxy-5-methyl-3(2H)-furanone; Siroheme.